# Redox homeostasis > enzymatic reactive oxygen scavenging > catalase

Organism: Saccharum spontaneum
Source: MapMan bin assignment (PLAZA 5.0)

Genes assigned to this bin (14):
- Sspon.04G0021320-3C
- Sspon.01G0050630-1C
- Sspon.01G0050630-1P
- Sspon.04G0021320-2B
- Sspon.08G0000830-4D
- Sspon.08G0000830-2B
- Sspon.08G0000880-2B
- Sspon.04G0021320-4D
- Sspon.08G0000830-3C
- Sspon.04G0021320-1A
- Sspon.08G0000830-1A
- Sspon.08G0000830-1T
- Sspon.08G0000830-1P
- Sspon.01G0050630-2D

Identifier: 10.2.2
Parent bin: Redox homeostasis > enzymatic reactive oxygen scavenging
